Porphyrin metabolism - Citrobacter arsenatis
KEGG pathway cars00860
Organism: Citrobacter arsenatis (Prokaryotes > Bacteria > Enterobacteria > Citrobacter)
Genes are placed on KEGG's reference pathway by orthology. The organism may not use every step.
Class: Metabolism > Metabolism of cofactors and vitamins

Heme biosynthesis, plants and bacteria, glutamate => heme (module M00121, complete in this genome)
1. L-Glutamate => L-Glutamyl-tRNA(Glu). tRNA(Glu) + L-Glutamate + ATP <=> L-Glutamyl-tRNA(Glu) + Diphosphate + AMP (R05578, EC 6.1.1.17). Catalysed by glutamyl-tRNA synthetase: gltX (E1B03_18975).
2. L-Glutamyl-tRNA(Glu) => (S)-4-Amino-5-oxopentanoate. L-Glutamyl-tRNA(Glu) + NADPH + H+ <=> (S)-4-Amino-5-oxopentanoate + tRNA(Glu) + NADP+ (R04109, EC 1.2.1.70). Catalysed by glutamyl-tRNA reductase: hemA (E1B03_14940).
3. (S)-4-Amino-5-oxopentanoate => 5-Aminolevulinate. 5-Aminolevulinate <=> (S)-4-Amino-5-oxopentanoate (R02272, EC 5.4.3.8). Catalysed by glutamate-1-semialdehyde 2,1-aminomutase: hemL (E1B03_05280).
4. 5-Aminolevulinate => Porphobilinogen. 2 5-Aminolevulinate <=> Porphobilinogen + 2 H2O (R00036, EC 4.2.1.24). Catalysed by porphobilinogen synthase: hemB (E1B03_06535).
5. Porphobilinogen => Hydroxymethylbilane. 4 Porphobilinogen + H2O <=> Hydroxymethylbilane + 4 Ammonia (R00084, EC 2.5.1.61). Catalysed by hydroxymethylbilane synthase: hemC (E1B03_01405).
6. Hydroxymethylbilane => Uroporphyrinogen III. Hydroxymethylbilane <=> Uroporphyrinogen III + H2O (R03165, EC 4.2.1.75). Catalysed by uroporphyrinogen-III synthase: hemD (E1B03_01400).
7. Uroporphyrinogen III => Coproporphyrinogen III. Uroporphyrinogen III <=> Coproporphyrinogen III + 4 CO2 (R03197, EC 4.1.1.37). Catalysed by uroporphyrinogen decarboxylase: hemE (E1B03_02420).
8. Coproporphyrinogen III => Protoporphyrinogen IX. Coproporphyrinogen III + Oxygen <=> Protoporphyrinogen IX + 2 CO2 + 2 H2O (R03220, EC 1.3.3.3). Catalysed by coproporphyrinogen III oxidase: hemF (E1B03_19185). Alternatively: Coproporphyrinogen III + 2 S-Adenosyl-L-methionine <=> Protoporphyrinogen IX + 2 CO2 + 2 L-Methionine + 2 5'-Deoxyadenosine (R06895, EC 1.3.98.3). Catalysed by oxygen-independent coproporphyrinogen III oxidase: hemN (E1B03_01695).
9. Protoporphyrinogen IX => Protoporphyrin. Protoporphyrinogen IX + 3 Quinone <=> Protoporphyrin + 3 Hydroquinone (R09489, EC 1.3.5.3). Catalysed by menaquinone-dependent protoporphyrinogen oxidase: hemG (E1B03_01615).
10. Protoporphyrin => Heme. Protoporphyrin + Fe2+ <=> Heme + 2 H+ (R00310, EC 4.98.1.1). Catalysed by protoporphyrin/coproporphyrin ferrochelatase: E1B03_07155.

Cobalamin biosynthesis, cobyrinate a,c-diamide => cobalamin (module M00122, complete in this genome)
1. Cob(II)yrinate a,c diamide => Adenosyl cobyrinate a,c diamide. 2 ATP + 2 Cob(II)yrinate a,c diamide + [Reduced NADPH---hemoprotein reductase] <=> 2 Triphosphate + 2 Adenosyl cobyrinate a,c diamide + [Oxidized NADPH---hemoprotein reductase] (R12184, EC 2.5.1.17). Catalysed by cob(I)alamin adenosyltransferase: E1B03_22825; cob(I)alamin adenosyltransferase: cobO (E1B03_08785), cobO (E1B03_14335).
2. Adenosyl cobyrinate a,c diamide => Adenosyl cobyrinate hexaamide. Adenosyl cobyrinate a,c diamide + 4 L-Glutamine + 4 ATP + 4 H2O <=> Adenosyl cobyrinate hexaamide + 4 L-Glutamate + 4 Orthophosphate + 4 ADP (R05225, EC 6.3.5.10). Catalysed by adenosylcobyric acid synthase: E1B03_16620.
3. Adenosyl cobyrinate hexaamide => Adenosyl cobinamide. ATP + Adenosyl cobyrinate hexaamide + (R)-1-Aminopropan-2-ol <=> ADP + Orthophosphate + Adenosyl cobinamide (R07302, EC 6.3.1.10). Catalysed by adenosylcobinamide-phosphate synthase: E1B03_16695.
4. Adenosyl cobinamide => Adenosyl cobinamide phosphate. Adenosyl cobinamide + ATP <=> Adenosyl cobinamide phosphate + ADP (R05221, EC 2.7.1.156). Catalysed by adenosylcobinamide kinase / adenosylcobinamide-phosphate guanylyltransferase: cobU (E1B03_16615). Alternatively: Adenosyl cobinamide + GTP <=> Adenosyl cobinamide phosphate + GDP (R06558, EC 2.7.1.156). Catalysed by adenosylcobinamide kinase / adenosylcobinamide-phosphate guanylyltransferase: cobU.
Alternative to steps 3-4: Adenosyl cobyrinate hexaamide => Adenosyl cobinamide phosphate. Adenosyl cobyrinate hexaamide + D-1-Aminopropan-2-ol O-phosphate + ATP <=> Adenosyl cobinamide phosphate + ADP + Orthophosphate (R06529, EC 6.3.1.10). Catalysed by adenosylcobinamide-phosphate synthase: E1B03_16695.
5. Adenosyl cobinamide phosphate => Adenosine-GDP-cobinamide. Adenosyl cobinamide phosphate + GTP <=> Adenosine-GDP-cobinamide + Diphosphate (R05222, EC 2.7.7.62). Catalysed by adenosylcobinamide kinase / adenosylcobinamide-phosphate guanylyltransferase: cobU.
6. New starting compound: Dimethylbenzimidazole => N1-(5-Phospho-alpha-D-ribosyl)-5,6-dimethylbenzimidazole. Nicotinate D-ribonucleotide + Dimethylbenzimidazole <=> Nicotinate + N1-(5-Phospho-alpha-D-ribosyl)-5,6-dimethylbenzimidazole + H+ (R04148, EC 2.4.2.21). Catalysed by nicotinate-nucleotide--dimethylbenzimidazole phosphoribosyltransferase: cobT (E1B03_16605).
7. N1-(5-Phospho-alpha-D-ribosyl)-5,6-dimethylbenzimidazole => alpha-Ribazole. N1-(5-Phospho-alpha-D-ribosyl)-5,6-dimethylbenzimidazole + H2O <=> alpha-Ribazole + Orthophosphate (R04594, EC 3.1.3.73). Catalysed by alpha-ribazole phosphatase: E1B03_08350.
8. Adenosine-GDP-cobinamide + alpha-Ribazole => Cobamide coenzyme. Cobamide coenzyme + GMP <=> Adenosine-GDP-cobinamide + alpha-Ribazole (R05223, EC 2.7.8.26). Catalysed by adenosylcobinamide-GDP ribazoletransferase: cobS (E1B03_16610).

Siroheme biosynthesis, glutamyl-tRNA => siroheme (module M00846, complete in this genome)
1. L-Glutamyl-tRNA(Glu) => (S)-4-Amino-5-oxopentanoate. Reaction R04109 (hemA), as in step 2 of module M00121.
2. (S)-4-Amino-5-oxopentanoate => 5-Aminolevulinate. Reaction R02272 (hemL), as in step 3 of module M00121.
3. 5-Aminolevulinate => Porphobilinogen. Reaction R00036 (hemB), as in step 4 of module M00121.
4. Porphobilinogen => Hydroxymethylbilane. Reaction R00084 (hemC), as in step 5 of module M00121.
5. Hydroxymethylbilane => Uroporphyrinogen III. Reaction R03165 (hemD), as in step 6 of module M00121.
6. Uroporphyrinogen III => Precorrin 2. 2 S-Adenosyl-L-methionine + Uroporphyrinogen III <=> 2 S-Adenosyl-L-homocysteine + Precorrin 2 (R03194, EC 2.1.1.107). Catalysed by uroporphyrin-III C-methyltransferase / precorrin-2 dehydrogenase / sirohydrochlorin ferrochelatase: cobA (E1B03_24385); uroporphyrin-III C-methyltransferase: cobA (E1B03_08775); uroporphyrin-III C-methyltransferase: hemX (E1B03_01395).
7. Precorrin 2 => Sirohydrochlorin. Precorrin 2 + NAD+ <=> Sirohydrochlorin + NADH + H+ (R03947, EC 1.3.1.76). Catalysed by uroporphyrin-III C-methyltransferase / precorrin-2 dehydrogenase / sirohydrochlorin ferrochelatase: cobA.
8. Sirohydrochlorin => Siroheme. Siroheme + 2 H+ <=> Fe2+ + Sirohydrochlorin (R02864, EC 4.99.1.4). Catalysed by uroporphyrin-III C-methyltransferase / precorrin-2 dehydrogenase / sirohydrochlorin ferrochelatase: cobA.

Cobalamin biosynthesis, anaerobic, uroporphyrinogen III => sirohydrochlorin => cobyrinate a,c-diamide (module M00924, partly present)
1. Uroporphyrinogen III => Precorrin 2. Reaction R03194 (cobA, hemX), as in step 6 of module M00846.
2. Precorrin 2 => Sirohydrochlorin. Reaction R03947 (cobA), as in step 7 of module M00846.
3. Sirohydrochlorin => Cobalt-sirohydrochlorin. Sirohydrochlorin + Cobalt ion <=> Cobalt-sirohydrochlorin + 2 H+ (R05807, EC 4.99.1.3). Catalysed by sirohydrochlorin cobaltochelatase: E1B03_16650.
4. Cobalt-sirohydrochlorin => Cobalt-factor III. Cobalt-sirohydrochlorin + S-Adenosyl-L-methionine <=> Cobalt-factor III + S-Adenosyl-L-homocysteine (R05808, EC 2.1.1.151). Catalysed by precorrin-2/cobalt-factor-2 C20-methyltransferase: E1B03_16645.
5. Cobalt-factor III => Cobalt-precorrin 4. S-Adenosyl-L-methionine + Cobalt-factor III + Reduced acceptor <=> S-Adenosyl-L-homocysteine + Cobalt-precorrin 4 + Acceptor (R11580, EC 2.1.1.272). Catalysed by precorrin-3B C17-methyltransferase / cobalt-factor III methyltransferase: E1B03_16660.
6. Cobalt-precorrin 4 => Cobalt-precorrin 5A. Cobalt-precorrin 4 + S-Adenosyl-L-methionine <=> Cobalt-precorrin 5A + S-Adenosyl-L-homocysteine (R05810, EC 2.1.1.271). Catalysed by precorrin-4/cobalt-precorrin-4 C11-methyltransferase: E1B03_16670.
7. Cobalt-precorrin 5A => Cobalt-precorrin 5B. Cobalt-precorrin 5A + H2O <=> Cobalt-precorrin 5B + Acetaldehyde (R07772, EC 3.7.1.12). Catalysed by cobalt-precorrin 5A hydrolase: cbiG (E1B03_16665).
8. Cobalt-precorrin 5B => Cobalt-precorrin 6. Cobalt-precorrin 5B + S-Adenosyl-L-methionine <=> Cobalt-precorrin 6 + S-Adenosyl-L-homocysteine (R07773, EC 2.1.1.195). Catalysed by cobalt-precorrin-5B (C1)-methyltransferase: E1B03_16685.
9. Cobalt-precorrin 6 => Cobalt-dihydro-precorrin 6. Cobalt-precorrin 6 + NADH + H+ <=> Cobalt-dihydro-precorrin 6 + NAD+ (R05812, EC 1.3.1.106). Catalysed by precorrin-6A/cobalt-precorrin-6A reductase: E1B03_16655.
10. Cobalt-dihydro-precorrin 6 => Cobalt-precorrin 7. Cobalt-dihydro-precorrin 6 + S-Adenosyl-L-methionine <=> Cobalt-precorrin 7 + S-Adenosyl-L-homocysteine + CO2 (R07774, EC 2.1.1.196). Catalysed by cobalt-precorrin-6B (C15)-methyltransferase: E1B03_16675.
11. Cobalt-precorrin 7 => Cobalt-precorrin 8. Cobalt-precorrin 7 + S-Adenosyl-L-methionine <=> Cobalt-precorrin 8 + S-Adenosyl-L-homocysteine (R07775, EC 2.1.1.289). Catalysed by cobalt-precorrin-7 (C5)-methyltransferase: E1B03_16680.
12. Cobalt-precorrin 8 <=> Cobyrinate (R05814, EC 5.4.99.60). Catalysed by precorrin-8X/cobalt-precorrin-8 methylmutase: E1B03_16690.
13. Cobyrinate => Cob(II)yrinate a,c diamide. Cobyrinate + 2 L-Glutamine + 2 ATP + 2 H2O <=> Cob(II)yrinate a,c diamide + 2 L-Glutamate + 2 ADP + 2 Orthophosphate (R05815, EC 6.3.5.11). Catalysed by cobyrinic acid a,c-diamide synthase: E1B03_16700.

Cobalamin biosynthesis, aerobic, uroporphyrinogen III => precorrin 2 => cobyrinate a,c-diamide (module M00925, partly present)
1. Uroporphyrinogen III => Precorrin 2. Reaction R03194 (cobA, hemX), as in step 6 of module M00846.
2. Precorrin 2 => Precorrin 3A. S-Adenosyl-L-methionine + Precorrin 2 <=> S-Adenosyl-L-homocysteine + Precorrin 3A + H+ (R03948, EC 2.1.1.130). Catalysed by precorrin-2/cobalt-factor-2 C20-methyltransferase: E1B03_16645.
3. Precorrin 3A => Precorrin 3B. Reaction R05217. No gene is listed for this step.
4. Precorrin 3B => Precorrin 4. S-Adenosyl-L-methionine + Precorrin 3B <=> S-Adenosyl-L-homocysteine + Precorrin 4 (R05180, EC 2.1.1.131). Catalysed by precorrin-3B C17-methyltransferase / cobalt-factor III methyltransferase: E1B03_16660.
5. Precorrin 4 => Precorrin 5. S-Adenosyl-L-methionine + Precorrin 4 <=> S-Adenosyl-L-homocysteine + Precorrin 5 (R05181, EC 2.1.1.133). Catalysed by precorrin-4/cobalt-precorrin-4 C11-methyltransferase: E1B03_16670.
6. Precorrin 5 => Precorrin 6X. Reaction R05219. No gene is listed for this step.
7. Precorrin 6X => Precorrin 6Y. Precorrin 6Y + NADP+ <=> Precorrin 6X + NADPH + H+ (R05150, EC 1.3.1.54). Catalysed by precorrin-6A/cobalt-precorrin-6A reductase: E1B03_16655.
8. Precorrin 6Y => Precorrin 8X. Reaction R05149. No gene is listed for this step.
9. Precorrin 8X <=> Hydrogenobyrinate (R05177, EC 5.4.99.61). Catalysed by precorrin-8X/cobalt-precorrin-8 methylmutase: E1B03_16690.
10. Hydrogenobyrinate => Hydrogenobyrinate a,c diamide. Hydrogenobyrinate + 2 L-Glutamine + 2 ATP + 2 H2O <=> Hydrogenobyrinate a,c diamide + 2 Orthophosphate + 2 L-Glutamate + 2 ADP (R05224, EC 6.3.5.9). Catalysed by cobyrinic acid a,c-diamide synthase: E1B03_16700.
11. Hydrogenobyrinate a,c diamide => Cob(II)yrinate a,c diamide. Reaction R05227. No gene is listed for this step.

Further reactions
Coproporphyrin III => Fe-coproporphyrin III. Fe-coproporphyrin III + 2 H+ <=> Coproporphyrin III + Fe2+ (R11329, EC 4.99.1.9). Catalysed by protoporphyrin/coproporphyrin ferrochelatase: E1B03_07155.
Cob(I)yrinate a,c diamide => Adenosyl cobyrinate a,c diamide. Cob(I)yrinate a,c diamide + ATP <=> Adenosyl cobyrinate a,c diamide + Triphosphate (R05220, EC 2.5.1.17). Catalysed by cob(I)alamin adenosyltransferase: E1B03_22825; cob(I)alamin adenosyltransferase: cobO.
Uroporphyrinogen I => Coproporphyrinogen I. Uroporphyrinogen I <=> Coproporphyrinogen I + 4 CO2 (R04972, EC 4.1.1.37). Catalysed by uroporphyrinogen decarboxylase: hemE.
Fe2+ => Fe3+. Oxygen + 4 Fe2+ + 4 H+ <=> 4 Fe3+ + 2 H2O (R00078, EC 1.16.3.1). Catalysed by bacterioferritin: E1B03_24165.
Heme => Heme O. Heme + H2O + trans,trans-Farnesyl diphosphate <=> Heme O + Diphosphate (R07411, EC 2.5.1.141). Catalysed by heme o synthase: cyoE (E1B03_06870).
Cob(I)alamin => Cobamide coenzyme. ATP + Cob(I)alamin <=> Triphosphate + Cobamide coenzyme (R01492, EC 2.5.1.154, 2.5.1.17). Catalysed by cob(I)alamin adenosyltransferase: E1B03_22825; ethanolamine utilization cobalamin adenosyltransferase: eutT (E1B03_19255); cob(I)alamin adenosyltransferase: cobO.
L-Threonine => L-Threonine O-3-phosphate. L-Threonine + ATP <=> L-Threonine O-3-phosphate + ADP (R06531, EC 2.7.1.177). Catalysed by L-threonine kinase: E1B03_16815.
L-Threonine O-3-phosphate => D-1-Aminopropan-2-ol O-phosphate. L-Threonine O-3-phosphate <=> D-1-Aminopropan-2-ol O-phosphate + CO2 (R06530, EC 4.1.1.81). Catalysed by threonine-phosphate decarboxylase: E1B03_08355.
Cobinamide => Adenosyl cobinamide. ATP + Cobinamide <=> Triphosphate + Adenosyl cobinamide (R07268, EC 2.5.1.17). Catalysed by cob(I)alamin adenosyltransferase: E1B03_22825; cob(I)alamin adenosyltransferase: cobO.

Modules complete in this genome
Heme biosynthesis, plants and bacteria, glutamate => heme (M00121)
Cobalamin biosynthesis, cobyrinate a,c-diamide => cobalamin (M00122)
Siroheme biosynthesis, glutamyl-tRNA => siroheme (M00846)
